Peptidoglycan biosynthesis in unclassified Erysipelatoclostridium (metagenomic species pangenome msp_0927)
Subsystem of Gut microbiome atlas model msp_0927, a genome-scale metabolic model of unclassified Erysipelatoclostridium (metagenomic species pangenome msp_0927). It holds 8 reactions.
The model file names no subsystems; reactions are grouped by the subsystem or pathway that their identifiers have in BiGG, VMH, KEGG or MetaCyc, so a group may be only a fragment of its pathway.

- ATP + Ala-Ala + UDP-N-acetylmuramoyl-L-alanyl-D-glutamyl-L-lysine => ADP + Phosphate + H+ + UDP-N-acetylmuramoyl-L-alanyl-D-glutamyl-L-lysyl-D-alanyl-D-alanine in the cytosol. UDP-N-acetylmuramoyl-L-alanyl-D-glutamyl-L-lysine:alanyl-D-alanine (EC 6.3.2.10), no gene assigned.
- ATP + Ala-Ala + UDP-N-acetylmuramoyl-L-alanyl-gamma-D-glutamyl-L-lysine => ADP + Phosphate + H+ + UDPMurAc(oyl-L-Ala-D-gamma-Glu-L-Lys-D-Ala-D-Ala) in the cytosol. UDP-N-acetylmuramoyl-L-alanyl-D-glutamyl-L-lysine:alanyl-D-alanine (EC 6.3.2.10), no gene assigned.
- Undecaprenylphosphate + UDPMurAc(oyl-L-Ala-D-gamma-Glu-L-Lys-D-Ala-D-Ala) <=> UMP + MurAc(oyl-L-Ala-D-gamma-Glu-L-Lys-D-Ala-D-Ala)-diphospho- undecaprenol in the cytosol. UDPMurAc(oyl-L-Ala-D-gamma-Glu-L-Lys-D-Ala-D-Ala):undecaprenyl- (EC 2.7.8.13), no gene assigned.
- Undecaprenylphosphate + UDP-N-acetylmuramoyl-L-alanyl-D-glutamyl-6-carboxy-L-lysyl-D-alanyl- D-alanine <=> UMP + Undecaprenyl-diphospho-N-acetylmuramoyl-L-alanyl-D-glutamyl-meso-2-6-diaminopimeloyl-D-alanyl-D-alanine in the cytosol. UDPMurAc(oyl-L-Ala-D-gamma-Glu-L-Lys-D-Ala-D-Ala):undecaprenyl- (EC 2.7.8.13), no gene assigned.
- UDP-N-acetylglucosamine + Undecaprenyl-diphospho-N-acetylmuramoyl-L-alanyl-D-glutamyl-meso-2-6-diaminopimeloyl-D-alanyl-D-alanine <=> UDP + Undecaprenyl-diphospho-N-acetylmuramoyl--N-acetylglucosamine-L-ala-D-glu-meso-2-6-diaminopimeloyl-D-ala-D-ala in the cytosol. UDP-N-acetylglucosamine-N-acetylmuramyl-(pentapeptide)pyrophosphoryl-undecaprenol N-acetylglucosamine transferase (EC 2.4.1.227), no gene assigned.
- UDP-N-acetylglucosamine + MurAc(oyl-L-Ala-D-gamma-Glu-L-Lys-D-Ala-D-Ala)-diphospho- undecaprenol <=> UDP + Undecaprenyl-diphospho-N-acetylmuramoyl-(N-acetylglucosamine)-L-alanyl-gamma-D-glutamyl-L-lysyl-D-alanyl-D-alanine in the cytosol. UDP-N-acetylglucosamine-N-acetylmuramyl-(pentapeptide)pyrophosphoryl-undecaprenol N-acetylglucosamine transferase (EC 2.4.1.227), no gene assigned.
- ATP + NH3 + Undecaprenyl-diphospho-N-acetylmuramoyl-(N-acetylglucosamine)-L-alanyl-gamma-D-glutamyl-L-lysyl-D-alanyl-D-alanine => ADP + Phosphate + H+ + Undecaprenyl-diphospho-N-acetylmuramoyl-(N-acetylglucosamine)-L-alanyl-D-isoglutaminyl-L-lysyl-D-alanyl-D-alanine in the cytosol. Undecaprenyl-diphospho-N-acetylmuramoyl-(N-acetylglucosamine)- (EC 6.3.1.2), no gene assigned.
- H2O + Bactoprenyl diphosphate => Phosphate + H+ + Undecaprenylphosphate in the cytosol. Undecaprenyl-diphosphate phosphohydrolase (EC 3.6.1.27), no gene assigned.